# Arginine and proline metabolism - Kroppenstedtia eburnea
KEGG pathway keb00330
Organism: Kroppenstedtia eburnea (Prokaryotes > Bacteria > Bacilli > Kroppenstedtia)
Derived from the reference map by orthology, which does not show that the pathway is active here.
Class: Metabolism > Amino acid metabolism

[Polyamine biosynthesis, arginine => agmatine => putrescine => spermidine (module M00133, complete in this genome)]
Step 1: L-Arginine => Agmatine. L-Arginine <=> Agmatine + CO2 (R00566, EC 4.1.1.19). Catalysed by arginine decarboxylase: GXN75_11380.
Step 2: Agmatine => Putrescine. Agmatine + H2O <=> Putrescine + Urea (R01157, EC 3.5.3.11). Catalysed by agmatinase: speB (GXN75_17155).
Step 3: New starting compound: S-Adenosyl-L-methionine => S-Adenosylmethioninamine. S-Adenosyl-L-methionine + H+ <=> S-Adenosylmethioninamine + CO2 (R00178, EC 4.1.1.50). Catalysed by S-adenosylmethionine decarboxylase: GXN75_15645.
Step 4: S-Adenosylmethioninamine + Putrescine => Spermidine. S-Adenosylmethioninamine + Putrescine <=> 5'-Methylthioadenosine + Spermidine (R01920, EC 2.5.1.16). Catalysed by spermidine synthase: speE (GXN75_14640), speE (GXN75_17160).

[Proline metabolism (module M00972, complete in this genome)]
Step 1: L-Ornithine <=> L-Glutamate 5-semialdehyde. L-Ornithine + 2-Oxoglutarate <=> L-Glutamate 5-semialdehyde + L-Glutamate (R00667, EC 2.6.1.13). Catalysed by ornithine--oxo-acid transaminase: GXN75_12655.
Step 2: L-Glutamate 5-semialdehyde <=> (S)-1-Pyrroline-5-carboxylate. L-Glutamate 5-semialdehyde <=> (S)-1-Pyrroline-5-carboxylate + H2O (R03314). Non-enzymatic.
Step 3: (S)-1-Pyrroline-5-carboxylate <=> L-Proline. L-Proline + NAD+ <=> (S)-1-Pyrroline-5-carboxylate + NADH + H+ (R01248, EC 1.5.1.2). Catalysed by pyrroline-5-carboxylate reductase: proC (GXN75_15245). Alternatively: L-Proline + NADP+ <=> (S)-1-Pyrroline-5-carboxylate + NADPH + H+ (R01251, EC 1.5.1.2). Catalysed by pyrroline-5-carboxylate reductase: proC.
Step 4: L-Proline => (S)-1-Pyrroline-5-carboxylate. L-Proline + Quinone <=> (S)-1-Pyrroline-5-carboxylate + Hydroquinone (R01253, EC 1.5.5.2). Catalysed by proline dehydrogenase: GXN75_07325, GXN75_15530.

[Proline biosynthesis, glutamate => proline (module M00015, complete in this genome)]
Step 1: L-Glutamate => L-Glutamyl 5-phosphate. ATP + L-Glutamate <=> ADP + L-Glutamyl 5-phosphate (R00239, EC 2.7.2.11). Catalysed by glutamate 5-kinase: GXN75_10020.
Step 2: L-Glutamyl 5-phosphate => L-Glutamate 5-semialdehyde. L-Glutamate 5-semialdehyde + Orthophosphate + NADP+ <=> L-Glutamyl 5-phosphate + NADPH + H+ (R03313, EC 1.2.1.41). Catalysed by glutamate-5-semialdehyde dehydrogenase: GXN75_10025.
Step 3: L-Glutamate 5-semialdehyde <=> (S)-1-Pyrroline-5-carboxylate. L-Glutamate 5-semialdehyde <=> (S)-1-Pyrroline-5-carboxylate + H2O (R03314). Non-enzymatic.
Step 4: (S)-1-Pyrroline-5-carboxylate <=> L-Proline. Reaction R01251 (proC), as in step 3 of module M00972.

[Further reactions]
  N4-Acetylaminobutanal => 4-Acetamidobutanoate. N4-Acetylaminobutanal + NAD+ + H2O <=> 4-Acetamidobutanoate + NADH + H+ (R05050, EC 1.2.1.3). Catalysed by aldehyde dehydrogenase (NAD+): GXN75_05220.
  L-Glutamate 5-semialdehyde => L-Glutamate. L-Glutamate 5-semialdehyde + NADP+ + H2O <=> L-Glutamate + NADPH + H+ (R13148, EC 1.2.1.88). Catalysed by 1-pyrroline-5-carboxylate dehydrogenase: pruA (GXN75_07320), GXN75_15525.
  L-Arginine => L-Ornithine. L-Arginine + H2O <=> L-Ornithine + Urea (R00551, EC 3.5.3.1). Catalysed by arginase: rocF (GXN75_01595).
  4-Guanidinobutanamide => 4-Guanidinobutanoate. 4-Guanidinobutanamide + H2O <=> 4-Guanidinobutanoate + Ammonia (R03180, EC 3.5.1.4). Catalysed by amidase: GXN75_03400.
  N-Carbamoylputrescine => Putrescine. N-Carbamoylputrescine + H2O <=> Putrescine + CO2 + Ammonia (R01152, EC 3.5.1.53). Catalysed by N-carbamoylputrescine amidase: GXN75_07465.
  4-Aminobutyraldehyde => 4-Aminobutanoate. 4-Aminobutyraldehyde + NADP+ + H2O <=> 4-Aminobutanoate + NADPH + H+ (R01986, EC 1.2.1.3). Catalysed by aldehyde dehydrogenase (NAD+): GXN75_05220.
  4-Aminobutyraldehyde => 4-Aminobutanoate. 4-Aminobutyraldehyde + NAD+ + H2O <=> 4-Aminobutanoate + NADH + H+ (R02549, EC 1.2.1.3). Catalysed by aldehyde dehydrogenase (NAD+): GXN75_05220.
  N-Methylhydantoin <=> N-Carbamoylsarcosine. ATP + N-Methylhydantoin + 2 H2O <=> ADP + Orthophosphate + N-Carbamoylsarcosine (R03187, EC 3.5.2.14). Catalysed by N-methylhydantoinase A: GXN75_11785; N-methylhydantoinase B: GXN75_11780.
  L-Glutamate 5-semialdehyde => L-Glutamate. L-Glutamate 5-semialdehyde + NAD+ + H2O <=> L-Glutamate + NADH + H+ (R00245, EC 1.2.1.88). Catalysed by 1-pyrroline-5-carboxylate dehydrogenase: pruA, GXN75_15525.
  (S)-1-Pyrroline-5-carboxylate => L-Glutamate. (S)-1-Pyrroline-5-carboxylate + NAD+ + 2 H2O <=> L-Glutamate + NADH + H+ (R00707, EC 1.2.1.88). Catalysed by 1-pyrroline-5-carboxylate dehydrogenase: pruA, GXN75_15525.
  L-1-Pyrroline-3-hydroxy-5-carboxylate => Hydroxyproline. Hydroxyproline + NAD+ <=> L-1-Pyrroline-3-hydroxy-5-carboxylate + NADH + H+ (R03291, EC 1.5.1.2). Catalysed by pyrroline-5-carboxylate reductase: proC.
  L-1-Pyrroline-3-hydroxy-5-carboxylate => Hydroxyproline. Hydroxyproline + NADP+ <=> L-1-Pyrroline-3-hydroxy-5-carboxylate + NADPH + H+ (R03293, EC 1.5.1.2). Catalysed by pyrroline-5-carboxylate reductase: proC.
  L-4-Hydroxyglutamate semialdehyde => L-erythro-4-Hydroxyglutamate. L-erythro-4-Hydroxyglutamate + NADH + H+ <=> L-4-Hydroxyglutamate semialdehyde + NAD+ + H2O (R05051, EC 1.2.1.88). Catalysed by 1-pyrroline-5-carboxylate dehydrogenase: pruA, GXN75_15525.
  L-erythro-4-Hydroxyglutamate => (4R)-4-Hydroxy-2-oxoglutarate. L-erythro-4-Hydroxyglutamate + 2-Oxoglutarate <=> (4R)-4-Hydroxy-2-oxoglutarate + L-Glutamate (R05052, EC 2.6.1.1). Catalysed by aspartate aminotransferase: GXN75_08865.
  L-erythro-4-Hydroxyglutamate => (4R)-4-Hydroxy-2-oxoglutarate. D-Aspartate + (4R)-4-Hydroxy-2-oxoglutarate <=> Oxaloacetate + L-erythro-4-Hydroxyglutamate (R05053, EC 2.6.1.21). Catalysed by D-alanine transaminase: dat (GXN75_07820).
  L-1-Pyrroline-3-hydroxy-5-carboxylate => L-erythro-4-Hydroxyglutamate. L-1-Pyrroline-3-hydroxy-5-carboxylate + NAD+ + 2 H2O <=> L-erythro-4-Hydroxyglutamate + NADH + H+ (R04444, EC 1.2.1.88). Catalysed by 1-pyrroline-5-carboxylate dehydrogenase: pruA, GXN75_15525.
  L-1-Pyrroline-3-hydroxy-5-carboxylate => L-erythro-4-Hydroxyglutamate. L-1-Pyrroline-3-hydroxy-5-carboxylate + NADP+ + 2 H2O <=> L-erythro-4-Hydroxyglutamate + NADPH + H+ (R04445, EC 1.2.1.88). Catalysed by 1-pyrroline-5-carboxylate dehydrogenase: pruA, GXN75_15525.

[Other genes on the map]
  GXN75_03055: flavin monoamine oxidase family protein [K03334; EC 1.4.3.2]

[Modules complete in this genome]
  Polyamine biosynthesis, arginine => agmatine => putrescine => spermidine (M00133)
  Proline biosynthesis, glutamate => proline (M00015)
  Proline degradation, proline => glutamate (M00970)
  Proline metabolism (M00972)
